Peptidoglycan biosynthesis in Alkalibacter saccharofermentans DSM 14828

Class: Cell wall biogenesis. Proteins placed by automatic annotation (unreviewed entries).

Member: D-alanine--D-alanine ligase (EC 6.3.2.4). Genes: ddl (SAMN02746064_01370, A0A1M4WZN5)
  2 D-alanine + ATP = D-alanyl-D-alanine + ADP + phosphate + H(+) [RHEA:11224]
Member: UDP-N-acetylmuramate dehydrogenase (EC 1.3.1.98). Genes: murB (SAMN02746064_01079, A0A1M4VW34)
  UDP-N-acetyl-alpha-D-muramate + NADP(+) = UDP-N-acetyl-3-O-(1-carboxyvinyl)-alpha-D-glucosamine + NADPH + H(+) [RHEA:12248]
Member: glutamate racemase (EC 5.1.1.3). Genes: murI (SAMN02746064_01720, A0A1M4YB32)
  L-glutamate = D-glutamate [RHEA:12813]
Member: UDP-N-acetylmuramoyl-L-alanine--D-glutamate ligase (EC 6.3.2.9). Genes: murD (SAMN02746064_00769, A0A1M4UGY6)
  UDP-N-acetyl-alpha-D-muramoyl-L-alanine + D-glutamate + ATP = UDP-N-acetyl-alpha-D-muramoyl-L-alanyl-D-glutamate + ADP + phosphate + H(+) [RHEA:16429]
Member: UDP-N-acetylglucosamine 1-carboxyvinyltransferase (EC 2.5.1.7). Genes: murA (SAMN02746064_00498, A0A1M4TIE7)
  phosphoenolpyruvate + UDP-N-acetyl-alpha-D-glucosamine = UDP-N-acetyl-3-O-(1-carboxyvinyl)-alpha-D-glucosamine + phosphate [RHEA:18681]
Member: UDP-N-acetylmuramate--L-alanine ligase (EC 6.3.2.8). Genes: murC (SAMN02746064_01731, A0A1M4YBN0)
  UDP-N-acetyl-alpha-D-muramate + L-alanine + ATP = UDP-N-acetyl-alpha-D-muramoyl-L-alanine + ADP + phosphate + H(+) [RHEA:23372]
Member: UDP-N-acetylmuramoyl-L-alanyl-D-glutamate--2,6-diaminopimelate ligase (EC 6.3.2.13). Genes: murE (SAMN02746064_00766, A0A1M4UGW7)
  UDP-N-acetyl-alpha-D-muramoyl-L-alanyl-D-glutamate + meso-2,6-diaminopimelate + ATP = UDP-N-acetyl-alpha-D-muramoyl-L-alanyl-gamma-D-glutamyl-meso-2,6-diaminopimelate + ADP + phosphate + H(+) [RHEA:23676]
Member: peptidoglycan glycosyltransferase (EC 2.4.99.28). Genes: SAMN02746064_00133 (A0A1M4S7D9), rodA (SAMN02746064_00706, A0A1M4UAP1), rodA (SAMN02746064_00707, A0A1M4UAR7), SAMN02746064_01466 (A0A1M4XC69)
  [GlcNAc-(1->4)-Mur2Ac(oyl-L-Ala-gamma-D-Glu-L-Lys-D-Ala-D-Ala)](n)-di-trans,octa-cis-undecaprenyl diphosphate + beta-D-GlcNAc-(1->4)-Mur2Ac(oyl-L-Ala-gamma-D-Glu-L-Lys-D-Ala-D-Ala)-di-trans,octa-cis-undecaprenyl diphosphate = [GlcNAc-(1->4)-Mur2Ac(oyl-L-Ala-gamma-D-Glu-L-Lys-D-Ala-D-Ala)](n+1)-di-trans,octa-cis-undecaprenyl diphosphate + di-trans,octa-cis-undecaprenyl diphosphate + H(+) [RHEA:23708]
Member: UDP-N-acetylmuramoyl-tripeptide--D-alanyl-D-alanine ligase (EC 6.3.2.10). Genes: murF (SAMN02746064_00767, A0A1M4UGV9)
  D-alanyl-D-alanine + UDP-N-acetyl-alpha-D-muramoyl-L-alanyl-gamma-D-glutamyl-meso-2,6-diaminopimelate + ATP = UDP-N-acetyl-alpha-D-muramoyl-L-alanyl-gamma-D-glutamyl-meso-2,6-diaminopimeloyl-D-alanyl-D-alanine + ADP + phosphate + H(+) [RHEA:28374]
Member: phospho-N-acetylmuramoyl-pentapeptide-transferase (EC 2.7.8.13). Genes: mraY (SAMN02746064_00768, A0A1M4UHD9)
  UDP-N-acetyl-alpha-D-muramoyl-L-alanyl-gamma-D-glutamyl-meso-2,6-diaminopimeloyl-D-alanyl-D-alanine + di-trans,octa-cis-undecaprenyl phosphate = di-trans,octa-cis-undecaprenyl diphospho-N-acetyl-alpha-D-muramoyl-L-alanyl-D-glutamyl-meso-2,6-diaminopimeloyl-D-alanyl-D-alanine + UMP [RHEA:28386]
Member: undecaprenyldiphospho-muramoylpentapeptide beta-N-acetylglucosaminyltransferase (EC 2.4.1.227). Genes: murG (SAMN02746064_00771, A0A1M4UHQ8)
  di-trans,octa-cis-undecaprenyl diphospho-N-acetyl-alpha-D-muramoyl-L-alanyl-D-glutamyl-meso-2,6-diaminopimeloyl-D-alanyl-D-alanine + UDP-N-acetyl-alpha-D-glucosamine = di-trans,octa-cis-undecaprenyl diphospho-[N-acetyl-alpha-D-glucosaminyl-(1->4)]-N-acetyl-alpha-D-muramoyl-L-alanyl-D-glutamyl-meso-2,6-diaminopimeloyl-D-alanyl-D-alanine + UDP + H(+) [RHEA:31227]
Other members. Genes: SAMN02746064_00125 (A0A1M4S726), SAMN02746064_01458 (A0A1M4XBW5)
